MapMan bin: Solute transport > primary active transport > ABC superfamily > ABC2 family > subfamily ABCA transporter
Species: Cyanidioschyzon merolae
Database: MapMan bin assignment (Mercator4 X4, Ensembl Plants 39)
Identifier: 24.1.3.2.1
Parent bin: Solute transport > primary active transport > ABC superfamily > ABC2 family

Genes assigned to this bin (2):
- CYME_CMJ039C (ATP-binding cassette, sub-family A)
- CYME_CMH235C (ATP-binding cassette, sub-family A)
